Galactose metabolism in Parasulfuritortus cantonensis

Class: Carbohydrate metabolism. Proteins placed by automatic annotation (unreviewed entries).

Member: UDP-glucose 4-epimerase (EC 5.1.3.2). Genes: galE (EZJ19_03285, A0A4R1BKT7)
  UDP-alpha-D-glucose = UDP-alpha-D-galactose [RHEA:22168]
